Pyruvate metabolism - Segniliparus rotundus
KEGG pathway srt00620
Organism: Segniliparus rotundus (Prokaryotes > Bacteria > Actinomycetota > Segniliparus)
Projected from a reference pathway through KEGG orthologs, so not all of it need apply to this organism.
Class: Metabolism > Carbohydrate metabolism

Pyruvate oxidation, pyruvate => acetyl-CoA (module M00307, complete in this genome):
Step 1: Pyruvate + Thiamin diphosphate => 2-(alpha-Hydroxyethyl)thiamine diphosphate. Pyruvate + Thiamin diphosphate <=> 2-(alpha-Hydroxyethyl)thiamine diphosphate + CO2 (R00014, EC 1.2.4.1). Catalysed by pyruvate dehydrogenase E1 component: Srot_1317, Srot_2734.
Step 2: 2-(alpha-Hydroxyethyl)thiamine diphosphate + Enzyme N6-(lipoyl)lysine <=> [Dihydrolipoyllysine-residue acetyltransferase] S-acetyldihydrolipoyllysine + Thiamin diphosphate (R03270, EC 1.2.4.1). Catalysed by pyruvate dehydrogenase E1 component: Srot_1317, Srot_2734.
Step 3: [Dihydrolipoyllysine-residue acetyltransferase] S-acetyldihydrolipoyllysine <=> Acetyl-CoA + Enzyme N6-(dihydrolipoyl)lysine. Acetyl-CoA + Enzyme N6-(dihydrolipoyl)lysine <=> CoA + [Dihydrolipoyllysine-residue acetyltransferase] S-acetyldihydrolipoyllysine (R02569, EC 2.3.1.12). Catalysed by pyruvate dehydrogenase E2 component (dihydrolipoyllysine-residue acetyltransferase): Srot_2097.
- Alternative to steps 1-3: Pyruvate => Acetyl-CoA. Pyruvate + CoA + NAD+ <=> Acetyl-CoA + CO2 + NADH + H+ (R00209, EC 1.2.1.104). Catalysed by pyruvate dehydrogenase E1 component: Srot_1317, Srot_2734; dihydrolipoyl dehydrogenase: Srot_1984; pyruvate dehydrogenase E2 component (dihydrolipoyllysine-residue acetyltransferase): Srot_2097.
Step 4: Enzyme N6-(dihydrolipoyl)lysine <=> Enzyme N6-(lipoyl)lysine. Enzyme N6-(dihydrolipoyl)lysine + NAD+ <=> Enzyme N6-(lipoyl)lysine + NADH + H+ (R07618, EC 1.8.1.4). Catalysed by dihydrolipoyl dehydrogenase: Srot_1984.

CAM (Crassulacean acid metabolism), dark (module M00168, complete in this genome):
Step 1: Phosphoenolpyruvate + CO2 => Oxaloacetate. Orthophosphate + Oxaloacetate <=> H2O + Phosphoenolpyruvate + CO2 (R00345, EC 4.1.1.31). Catalysed by phosphoenolpyruvate carboxylase: Srot_0621.
Step 2: Oxaloacetate <=> (S)-Malate. (S)-Malate + NAD+ <=> Oxaloacetate + NADH + H+ (R00342, EC 1.1.1.37). Catalysed by malate dehydrogenase: Srot_0534.

Further reactions:
- Acetyl phosphate <=> Acetate. ATP + Acetate <=> ADP + Acetyl phosphate (R00315, EC 2.7.2.1). Catalysed by acetate kinase: Srot_2367.
- Phosphoenolpyruvate => Pyruvate. ATP + Pyruvate <=> ADP + Phosphoenolpyruvate (R00200, EC 2.7.1.40). Catalysed by pyruvate kinase: Srot_2057.
- Acetate <=> Acetyl adenylate. ATP + Acetate <=> Diphosphate + Acetyl adenylate (R00316, EC 6.2.1.1). Catalysed by acetyl-CoA synthetase: Srot_1118.
- Acetyl adenylate <=> Acetyl-CoA. Acetyl adenylate + CoA <=> AMP + Acetyl-CoA (R00236, EC 6.2.1.1). Catalysed by acetyl-CoA synthetase: Srot_1118.
- Acetyl-CoA => Acetoacetyl-CoA. 2 Acetyl-CoA <=> CoA + Acetoacetyl-CoA (R00238, EC 2.3.1.9). Catalysed by acetyl-CoA C-acetyltransferase: Srot_0579, Srot_2160, Srot_2537.
- Acetyl-CoA => (S)-Malate. (S)-Malate + CoA <=> Acetyl-CoA + H2O + Glyoxylate (R00472, EC 2.3.3.9). Catalysed by malate synthase: Srot_1787.
- Pyruvate => Oxaloacetate. ATP + Pyruvate + HCO3- <=> ADP + Orthophosphate + Oxaloacetate (R00344, EC 6.4.1.1). Catalysed by pyruvate carboxylase: Srot_1302.
- Pyruvate => Acetate. Pyruvate + Ubiquinone + H2O <=> Acetate + Ubiquinol + CO2 (R03145, EC 1.2.5.1). Catalysed by pyruvate dehydrogenase (quinone): Srot_1659.
- Acetyl-CoA => Malonyl-CoA. ATP + Acetyl-CoA + HCO3- <=> ADP + Orthophosphate + Malonyl-CoA (R00742, EC 6.4.1.2). Catalysed by acetyl-CoA/propionyl-CoA/long-chain acyl-CoA carboxylase, biotin carboxylase, biotin carboxyl carrier protein: Srot_0519.
- Acetyl-CoA => alpha-Isopropylmalate. alpha-Isopropylmalate + CoA <=> Acetyl-CoA + 3-Methyl-2-oxobutanoic acid + H2O (R01213, EC 2.3.3.13). Catalysed by 2-isopropylmalate synthase: Srot_2643.
- Phosphoenolpyruvate => Pyruvate. Nucleoside triphosphate + Pyruvate <=> NDP + Phosphoenolpyruvate (R02320, EC 2.7.1.40). Catalysed by pyruvate kinase: Srot_2057.
- Oxaloacetate <=> Phosphoenolpyruvate. GTP + Oxaloacetate <=> GDP + Phosphoenolpyruvate + CO2 (R00431, EC 4.1.1.32). Catalysed by phosphoenolpyruvate carboxykinase (GTP): Srot_2829.
- Oxaloacetate <=> Phosphoenolpyruvate. ITP + Oxaloacetate <=> IDP + Phosphoenolpyruvate + CO2 (R00726, EC 4.1.1.32). Catalysed by phosphoenolpyruvate carboxykinase (GTP): Srot_2829.
- (S)-Malate <=> Fumarate. (S)-Malate <=> Fumarate + H2O (R01082, EC 4.2.1.2). Catalysed by fumarate hydratase, class II: Srot_2589.
- (S)-Malate <=> Oxaloacetate. (S)-Malate + FAD <=> Oxaloacetate + FADH2 (R01257, EC 1.1.5.4). Catalysed by malate dehydrogenase (quinone): Srot_1864.
- Ethanol <=> Acetaldehyde. Ethanol + NADP+ <=> Acetaldehyde + NADPH + H+ (R00746, EC 1.1.1.2). Catalysed by alcohol dehydrogenase (NADP+): Srot_1491, Srot_1835.
- Acetaldehyde <=> Acetate. Acetaldehyde + NAD+ + H2O <=> Acetate + NADH + H+ (R00710, EC 1.2.1.3). Catalysed by aldehyde dehydrogenase (NAD+): Srot_1892.
- Acetaldehyde <=> Acetate. Acetaldehyde + NADP+ + H2O <=> Acetate + NADPH + H+ (R00711, EC 1.2.1.-). Catalysed by aldehyde dehydrogenase: Srot_2059.
- (R)-S-Lactoylglutathione => (R)-Lactate. (R)-S-Lactoylglutathione + H2O <=> Glutathione + (R)-Lactate (R01736, EC 3.1.2.6). Catalysed by hydroxyacylglutathione hydrolase: Srot_1460.

Modules complete in this genome:
- CAM (Crassulacean acid metabolism), dark (M00168)
- Pyruvate oxidation, pyruvate => acetyl-CoA (M00307)
